Pathway: alpha-Linolenic acid metabolism - Abyssogena phaseoliformis symbiont
KEGG pathway aphf00592
Organism: Abyssogena phaseoliformis symbiont (Prokaryotes > Bacteria > other Gammaproteobacteria > unclassified Gammaproteobacteria)
Derived from the reference map by orthology, which does not show that the pathway is active here.
Class: Metabolism > Lipid metabolism

Reactions:
- 3-Oxo-OPC8-CoA => OPC6-CoA. OPC6-CoA + Acetyl-CoA <=> CoA + 3-Oxo-OPC8-CoA (R07891, EC 2.3.1.16). Catalysed by acetyl-CoA acyltransferase: fadA (CVPH_0690).
- 3-Oxo-OPC6-CoA => OPC4-CoA. OPC4-CoA + Acetyl-CoA <=> CoA + 3-Oxo-OPC6-CoA (R07895, EC 2.3.1.16). Catalysed by acetyl-CoA acyltransferase: fadA.
- 3-Oxo-OPC4-CoA => (+)-7-Isojasmonic acid CoA. (+)-7-Isojasmonic acid CoA + Acetyl-CoA <=> CoA + 3-Oxo-OPC4-CoA (R07899, EC 2.3.1.16). Catalysed by acetyl-CoA acyltransferase: fadA.
